L-isoleucine biosynthesis in Alteribacillus iranensis

Class: Amino-acid biosynthesis. Proteins placed by automatic annotation (unreviewed entries).

Sub-pathway: 2-oxobutanoate from L-threonine
Step 1 of 1: threonine ammonia-lyase (EC 4.3.1.19). Genes: ilvA (SAMN05192532_101436, A0A1I1ZUD9)
  L-threonine = 2-oxobutanoate + NH4(+) [RHEA:22108]

Sub-pathway: 2-oxobutanoate from pyruvate
Step 1 of 3: (R)-citramalate synthase (EC 2.3.3.21). Genes: SAMN05192532_101285 (A0A1I1ZJS7)
  pyruvate + acetyl-CoA + H2O = (3R)-citramalate + CoA + H(+) [RHEA:19045]

Sub-pathway: L-isoleucine from 2-oxobutanoate
Step 1 of 4: acetolactate synthase (EC 2.2.1.6). Genes: SAMN05192532_10389 (A0A1I2CM90), SAMN05192532_10390 (A0A1I2CMP0)
  2 pyruvate + H(+) = (2S)-2-acetolactate + CO2 [RHEA:25249]
Step 2 of 4: ketol-acid reductoisomerase (NADP(+)) (EC 1.1.1.86); ketol-acid reductoisomerase [NAD(P)(+)] (EC 1.1.1.383). Genes: ilvC (SAMN05192532_10391, A0A1I2CN64)
  (2R)-2,3-dihydroxy-3-methylbutanoate + NADP(+) = (2S)-2-acetolactate + NADPH + H(+) [RHEA:22068]
  (2R,3R)-2,3-dihydroxy-3-methylpentanoate + NADP(+) = (S)-2-ethyl-2-hydroxy-3-oxobutanoate + NADPH + H(+) [RHEA:13493]
Step 3 of 4: dihydroxy-acid dehydratase (EC 4.2.1.9). Genes: ilvD (SAMN05192532_106125, A0A1I2EMG5), ilvD (SAMN05192532_10872, A0A1I2F3D9)
  (2R)-2,3-dihydroxy-3-methylbutanoate = 3-methyl-2-oxobutanoate + H2O [RHEA:24809]
  (2R,3R)-2,3-dihydroxy-3-methylpentanoate = (S)-3-methyl-2-oxopentanoate + H2O [RHEA:27694]
Step 4 of 4: branched-chain-amino-acid transaminase (EC 2.6.1.42). Genes: ilvE (SAMN05192532_102119, A0A1I2B934)
  L-isoleucine + 2-oxoglutarate = (S)-3-methyl-2-oxopentanoate + L-glutamate [RHEA:24801]
  L-leucine + 2-oxoglutarate = 4-methyl-2-oxopentanoate + L-glutamate [RHEA:18321]
  L-valine + 2-oxoglutarate = 3-methyl-2-oxobutanoate + L-glutamate [RHEA:24813]
Step 4 of 4: branched-chain-amino-acid transaminase (EC 2.6.1.42). Genes: ilvE (SAMN05192532_105206, A0A1I2EB74)
  L-isoleucine + 2-oxoglutarate = (S)-3-methyl-2-oxopentanoate + L-glutamate [RHEA:24801]
  L-valine + 2-oxoglutarate = 3-methyl-2-oxobutanoate + L-glutamate [RHEA:24813]
  L-leucine + 2-oxoglutarate = 4-methyl-2-oxopentanoate + L-glutamate [RHEA:18321]
Step 4 of 4: branched-chain-amino-acid transaminase (EC 2.6.1.42). Genes: SAMN05192532_102410 (A0A1I2BQA8)
  L-valine + 2-oxoglutarate = 3-methyl-2-oxobutanoate + L-glutamate [RHEA:24813]
  L-leucine + 2-oxoglutarate = 4-methyl-2-oxopentanoate + L-glutamate [RHEA:18321]
  L-isoleucine + 2-oxoglutarate = (S)-3-methyl-2-oxopentanoate + L-glutamate [RHEA:24801]
